Cysteine Metabolism in Borrelia hispanica CRI
Subsystem of EMBL GEMs Borrelia hispanica CRI, a genome-scale metabolic model of Borrelia hispanica CRI. It holds 6 reactions and 4 genes.
The model file names no subsystems; reactions are grouped by the subsystem or pathway that their identifiers have in BiGG, VMH, KEGG or MetaCyc, so a group may be only a fragment of its pathway.

reaction | equation | compartment | EC | gene rule | PMID
Alanyl aminopeptidase (cys-gly) | Cys-Gly + H2O -> L-Cysteine + Glycine | cytosol | 3.4.13.18 | WP_024654872.1 | -
3',5'-bisphosphate nucleotidase | H2O + Adenosine 3',5'-bisphosphate -> AMP + Phosphate | cytosol | 3.1.3.7 | - | -
Sulfate adenyltransferase | ATP + GTP + H2O + Sulfate -> Adenosine 5'-phosphosulfate + GDP + Phosphate + Diphosphate | cytosol | 2.7.7.4 | WP_024655343.1 | -
Adenylyl-sulfate kinase | Adenosine 5'-phosphosulfate + ATP -> ADP + H+ + 3'-Phosphoadenylyl sulfate | cytosol | 2.7.1.25 | WP_024655447.1 | -
Serine O-acetyltransferase | Acetyl-CoA + L-Serine <-> O-Acetyl-L-serine + CoA | cytosol | 2.3.1.30 | - | -
O-acetyl-L-serine sulfhydrylase | O-Acetyl-L-serine + Thiosulfate -> Acetate + S-Sulfo-L-cysteine | cytosol | 2.5.1.47 | WP_024655511.1 | -